Organism: Setaria viridis
Source: MapMan bin assignment (PLAZA 5.0)

Genes assigned to this bin (36):
- LOC117835404 (expansin-A31)
- LOC117835993 (expansin-A21)
- LOC117837068 (expansin-A15)
- LOC117837131 (expansin-A25)
- LOC117837479 (expansin-A28)
- LOC117837480 (expansin-A15)
- LOC117837481 (expansin-A31)
- LOC117837794 (expansin-A12)
- LOC117837895 (expansin-A5)
- LOC117838910 (expansin-A7)
- LOC117839559 (expansin-A31)
- LOC117839588 (expansin-A31)
- LOC117839605 (expansin-A19)
- LOC117839657 (expansin-A31)
- LOC117839680 (expansin-A31)
- LOC117839738 (expansin-A31)
- LOC117841029 (putative expansin-A30)
- LOC117841933 (expansin-A26)
- LOC117846976 (expansin-A24)
- LOC117847742 (expansin-A4)
- LOC117849102 (expansin-A23)
- LOC117849114 (expansin-A24)
- LOC117850181 (expansin-A33)
- LOC117851649 (expansin-A16)
- LOC117853260 (expansin-A17)
- LOC117854863 (expansin-A9)
- LOC117857908 (expansin-A4)
- LOC117858127 (expansin-A11)
- LOC117859148 (expansin-A8)
- LOC117859903 (expansin-A13)
- LOC117860656 (expansin-A32)
- LOC117861637 (expansin-A4)
- LOC117863074 (expansin-A23)
- LOC117863097 (expansin-A1)
- LOC117864449 (expansin-A10)
- LOC117866193 (expansin-A23)

MapMan bin: Cell wall organisation > cell wall proteins > expansin activities > alpha-class expansin
Identifier: 21.4.2.1
Parent bin: Cell wall organisation > cell wall proteins > expansin activities
